AMP biosynthesis via salvage pathway in Flavobacterium xinjiangense

Class: Purine metabolism. Proteins placed by automatic annotation (unreviewed entries).

Sub-pathway: AMP from ADP
Step 1 of 1: adenylate kinase (EC 2.7.4.3). Genes: adk (SAMN05216269_11254, A0A1M7NSY8)
  AMP + ATP = 2 ADP [RHEA:12973]

Sub-pathway: AMP from adenine
Step 1 of 1: adenine phosphoribosyltransferase (EC 2.4.2.7). Genes: apt (SAMN05216269_10352, A0A1M7GSD3)
  AMP + diphosphate = 5-phospho-alpha-D-ribose 1-diphosphate + adenine [RHEA:16609]
